# Arginine biosynthesis - Ursus maritimus (polar bear)
KEGG pathway umr00220
Organism: Ursus maritimus (polar bear) (Eukaryotes > Animals > Mammals > Carnivora)
Genes are placed on KEGG's reference pathway by orthology. The organism may not use every step.
Class: Metabolism > Amino acid metabolism

## Urea cycle (module M00029, complete in this genome)
Step 1: Ammonia => Carbamoyl phosphate. 2 ATP + Ammonia + CO2 + H2O <=> 2 ADP + Orthophosphate + Carbamoyl phosphate (R00149, EC 6.3.4.16). Catalysed by carbamoyl-phosphate synthase (ammonia): CPS1 (103659822).
Step 2: Carbamoyl phosphate + L-Ornithine => L-Citrulline. Carbamoyl phosphate + L-Ornithine <=> Orthophosphate + L-Citrulline (R01398, EC 2.1.3.3). Catalysed by ornithine carbamoyltransferase: OTC (103668232).
Step 3: L-Citrulline + L-Aspartate => N-(L-Arginino)succinate. ATP + L-Citrulline + L-Aspartate <=> AMP + Diphosphate + N-(L-Arginino)succinate (R01954, EC 6.3.4.5). Catalysed by argininosuccinate synthase: ASS1 (103670262).
Step 4: N-(L-Arginino)succinate => L-Arginine + Fumarate. N-(L-Arginino)succinate <=> Fumarate + L-Arginine (R01086, EC 4.3.2.1). Catalysed by argininosuccinate lyase: ASL (103670183).
Step 5: L-Arginine => L-Ornithine + Urea. L-Arginine + H2O <=> L-Ornithine + Urea (R00551, EC 3.5.3.1). Catalysed by arginase: ARG2 (103671869), ARG1 (103663412).

## Ornithine-ammonia cycle (module M00978, partly present)
Step 1: Ammonia => L-Glutamine. ATP + L-Glutamate + Ammonia <=> ADP + Orthophosphate + L-Glutamine (R00253, EC 6.3.1.2). Catalysed by glutamine synthetase: GLUL (103672426).
Step 2: L-Glutamine => Carbamoyl phosphate. 2 ATP + L-Glutamine + HCO3- + H2O <=> 2 ADP + Orthophosphate + L-Glutamate + Carbamoyl phosphate (R00575, EC 6.3.5.5). Catalysed by carbamoyl-phosphate synthase / aspartate carbamoyltransferase / dihydroorotase: 103671649.
Step 3: Carbamoyl phosphate => L-Citrulline. Reaction R01398 (OTC), as in step 2 of module M00029.
Step 4: L-Citrulline => N-(L-Arginino)succinate. Reaction R01954 (ASS1), as in step 3 of module M00029.
Step 5: N-(L-Arginino)succinate => L-Arginine. Reaction R01086 (ASL), as in step 4 of module M00029.
Step 6: L-Arginine => CO2 + Ammonia. Reaction R13308. No gene is listed for this step.

## Further reactions
- L-Glutamate => N-Acetyl-L-glutamate. Acetyl-CoA + L-Glutamate <=> CoA + N-Acetyl-L-glutamate (R00259, EC 2.3.1.1). Catalysed by N-acetylglutamate synthase: NAGS (103665859).
- N-Acetylornithine => L-Ornithine. N-Acetylornithine + H2O <=> Acetate + L-Ornithine (R00669, EC 3.5.1.14). Catalysed by aminoacylase: 103675074.
- L-Glutamate <=> Ammonia. L-Glutamate + NAD+ + H2O <=> 2-Oxoglutarate + Ammonia + NADH + H+ (R00243, EC 1.4.1.3). Catalysed by glutamate dehydrogenase (NAD(P)+): GLUD1 (103668049).
- L-Glutamate <=> Ammonia. L-Glutamate + NADP+ + H2O <=> 2-Oxoglutarate + Ammonia + NADPH + H+ (R00248, EC 1.4.1.3). Catalysed by glutamate dehydrogenase (NAD(P)+): GLUD1.
- L-Arginine <=> L-Citrulline. 2 L-Arginine + 4 Oxygen + 3 NADPH + 3 H+ <=> 2 Nitric oxide + 2 L-Citrulline + 3 NADP+ + 4 H2O (R00557, EC 1.14.13.39). Catalysed by nitric-oxide synthase, brain: NOS1 (103661304); nitric-oxide synthase, inducible: NOS2 (103667420); nitric-oxide synthase, endothelial: NOS3 (103660958).
- L-Glutamine => Ammonia. L-Glutamine + H2O <=> L-Glutamate + Ammonia (R00256, EC 3.5.1.2, 6.3.5.5). Catalysed by glutaminase: GLS2 (103656269), GLS (103659932); carbamoyl-phosphate synthase / aspartate carbamoyltransferase / dihydroorotase: 103671649.
- 2-Oxoglutarate => L-Glutamate. L-Alanine + 2-Oxoglutarate <=> Pyruvate + L-Glutamate (R00258, EC 2.6.1.2). Catalysed by alanine transaminase: GPT2 (103673815), GPT (103656687).
- 2-Oxoglutarate => L-Glutamate. L-Aspartate + 2-Oxoglutarate <=> Oxaloacetate + L-Glutamate (R00355, EC 2.6.1.1). Catalysed by aspartate aminotransferase, cytoplasmic: GOT1 (103675855), GOT1L1 (103659119); aspartate aminotransferase, mitochondrial: GOT2 (103673742).

## Compounds on the reference map, across all species
CO2; Ammonia; L-Glutamate; 2-Oxoglutarate; L-Aspartate; L-Arginine; L-Glutamine; L-Ornithine; Urea; Fumarate; Carbamoyl phosphate; L-Citrulline; N-Acetylornithine; N-Acetyl-L-glutamate; Urea-1-carboxylate; N-Acetyl-L-glutamate 5-semialdehyde; N-(L-Arginino)succinate; N-Acetyl-L-glutamate 5-phosphate; N-Acetyl-L-citrulline; LysW-L-glutamate; LysW-L-glutamyl 5-phosphate; LysW-L-glutamate 5-semialdehyde; LysW-L-ornithine

## Modules complete in this genome
- Urea cycle (M00029)
- Arginine biosynthesis, ornithine => arginine (M00844)

## Related pathways
- Citrate cycle (TCA cycle); Pyrimidine metabolism; Alanine, aspartate and glutamate metabolism; Arginine and proline metabolism; D-Amino acid metabolism; Nitrogen metabolism
